One subsystem of AGORA2 Lachnospiraceae nov ERR2230113, a genome-scale metabolic model of Lachnospiraceae nov ERR2230113, version 2.01: 12 reactions and 19 genes.
Reactions are grouped by the subsystem they have in other AGORA2 strains.

1. Carbamoyl-Phosphate Synthase (Glutamine-Hydrolysing), EC 6.3.5.5
   2 ATP + L-glutamine + H2O + Bicarbonate => 2 ADP + Carbamoyl phosphate + L-glutamate + 2 H+ + phosphate  (cytoplasm)
   Genes: ERR2230113.contigs.RAST.CDS.2135 and ERR2230113.contigs.RAST.CDS.2136

2. aspartate carbamoyltransferase, EC 2.1.3.2
   L-aspartate + Carbamoyl phosphate => N-Carbamoyl-L-aspartate + H+ + phosphate  (cytoplasm)
   Genes: ERR2230113.contigs.RAST.CDS.3083 or ERR2230113.contigs.RAST.CDS.3082

3. Dihydroorotase, EC 3.5.2.3
   (S)-dihydroorotate + H2O <=> N-Carbamoyl-L-aspartate + H+  (cytoplasm)
   Genes: ERR2230113.contigs.RAST.CDS.2413 or ERR2230113.contigs.RAST.CDS.2648

4. CTP Synthase (Glutamine), EC 6.3.4.2
   ATP + L-glutamine + H2O + UTP => ADP + CTP + L-glutamate + 2 H+ + phosphate  (cytoplasm)
   Genes: ERR2230113.contigs.RAST.CDS.522

5. dihydoorotic acid dehydrogenase (quinone8), EC 1.3.5.2
   (S)-dihydroorotate + Ubiquinone-8 => Orotate + Ubiquinol-8  (cytoplasm)
   Genes: ERR2230113.contigs.RAST.CDS.4151 and ERR2230113.contigs.RAST.CDS.4152

6. Orotidine-5-phosphate pyrophosphate phosphoribosyltransferase, EC 2.4.2.10
   Orotate + 5-Phospho-alpha-D-ribose 1-diphosphate => Orotidine 5-phosphate + Diphosphate  (cytoplasm)
   Genes: ERR2230113.contigs.RAST.CDS.4153

7. Orotidine-5-Phosphate Decarboxylase, EC 4.1.1.23
   H+ + Orotidine 5-phosphate => CO2 + UMP  (cytoplasm)
   Genes: ERR2230113.contigs.RAST.CDS.4150

8. dihydroorotic acid (menaquinone-8), EC 1.3.5.2
   (S)-dihydroorotate + Menaquinone 8 => Menaquinol 8 + Orotate  (cytoplasm)
   Genes: ERR2230113.contigs.RAST.CDS.4151 and ERR2230113.contigs.RAST.CDS.4152

9. Uridine Kinase (ATP:Uridine), EC 2.7.1.213, 2.7.1.48
   ATP + Uridine => ADP + H+ + UMP  (cytoplasm)
   Genes: ERR2230113.contigs.RAST.CDS.4622

10. uridine kinase (GTP:Uridine), EC 2.7.1.48
   GTP + Uridine => GDP + H+ + UMP  (cytoplasm)
   Genes: ERR2230113.contigs.RAST.CDS.4622

11. uridine kinase (ITP:Uridine), EC 2.7.1.48
   ITP(3-) + Uridine => H+ + IDP(3-) + UMP  (cytoplasm)
   Genes: ERR2230113.contigs.RAST.CDS.4622

12. yUMP synthetase, EC 4.2.1.70
   alpha-D-Ribose 5-phosphate + uracil <=> H2O + Pseudouridine 5-phosphate  (cytoplasm)
   Genes: (ERR2230113.contigs.RAST.CDS.1526 and (ERR2230113.contigs.RAST.CDS.2842 or ERR2230113.contigs.RAST.CDS.268)) or (ERR2230113.contigs.RAST.CDS.3942 and unknown genes and ERR2230113.contigs.RAST.CDS.3938 and (ERR2230113.contigs.RAST.CDS.1962 or ERR2230113.contigs.RAST.CDS.3768))

Subsystem: Pyrimidine synthesis